Entner-Doudoroff pathway in Limnobaculum parvum HYN0051

Genome GCF_003096015.2 (Gammaproteobacteria); 1 of 1 orthologous groups present.

- Eda, 2-keto-3-deoxy-6-phosphogluconate aldolase (COG0800; EC 4.1.2.14): HYN51_RS00210 (WP_108901002.1, 205 aa), HYN51_RS08005 (WP_108899548.1, 213 aa), HYN51_RS15305 (WP_108900813.1, 216 aa)
  2-dehydro-3-deoxy-6-phospho-D-gluconate = D-glyceraldehyde 3-phosphate + pyruvate
